# Chloroalkane and chloroalkene degradation - Bradyrhizobium elkanii
KEGG pathway bel00625
Organism: Bradyrhizobium elkanii (Prokaryotes > Bacteria > Alphaproteobacteria > Bradyrhizobium)
Projected from a reference pathway through KEGG orthologs, so not all of it need apply to this organism.
Class: Metabolism > Xenobiotics biodegradation and metabolism

[Reactions]
- 1,2-Dichloroethane => 2-Chloroethanol. 1,2-Dichloroethane + H2O <=> 2-Chloroethanol + Hydrochloric acid (R05284, EC 3.8.1.5). Catalysed by haloalkane dehalogenase: BE61_90230.
- 2-Chloroethanol => Chloroacetaldehyde. 2-Chloroethanol + 2 Ferricytochrome c <=> Chloroacetaldehyde + 2 Ferrocytochrome c + 2 H+ (R05285, EC 1.1.2.8). Catalysed by alcohol dehydrogenase (cytochrome c): BE61_38080, BE61_46450.
- Chloroacetaldehyde => Chloroacetic acid. Chloroacetaldehyde + NAD+ + H2O <=> Chloroacetic acid + NADH + H+ (R05286, EC 1.2.1.3). Catalysed by aldehyde dehydrogenase (NAD+): BE61_72080, betB (BE61_72220), BE61_84280.
- Chloroacetic acid => Glycolate. Chloroacetic acid + H2O <=> Glycolate + Hydrochloric acid (R05287, EC 3.8.1.2, 3.8.1.3). Catalysed by 2-haloacid dehalogenase: dhlB (BE61_07010), BE61_10370, BE61_59160, dhlB (BE61_83730); haloacetate dehalogenase: BE61_16190, BE61_83120.
- trans-1,3-Dichloropropene => trans-3-Chloro-2-propene-1-ol. trans-1,3-Dichloropropene + H2O <=> trans-3-Chloro-2-propene-1-ol + Hydrochloric acid (R05367, EC 3.8.1.5). Catalysed by haloalkane dehalogenase: BE61_90230.
- trans-3-Chloro-2-propene-1-ol => trans-3-Chloroallyl aldehyde. trans-3-Chloro-2-propene-1-ol + NAD+ <=> trans-3-Chloroallyl aldehyde + NADH + H+ (R05233, EC 1.1.1.1). Catalysed by alcohol dehydrogenase: adh (BE61_05950); S-(hydroxymethyl)glutathione dehydrogenase / alcohol dehydrogenase: frmA (BE61_13810), BE61_38360, BE61_68240; alcohol dehydrogenase, propanol-preferring: BE61_21630, BE61_23430, BE61_61350, BE61_72390.
- trans-3-Chloroallyl aldehyde => trans-3-Chloroacrylic acid. trans-3-Chloroallyl aldehyde + H2O <=> trans-3-Chloroacrylic acid + 2 H+ (R05237, EC 1.2.1.3). Catalysed by aldehyde dehydrogenase (NAD+): BE61_72080, betB, BE61_84280.
- cis-1,3-Dichloropropene => cis-3-Chloro-2-propene-1-ol. cis-1,3-Dichloropropene + H2O <=> cis-3-Chloro-2-propene-1-ol + Hydrochloric acid (R05368, EC 3.8.1.5). Catalysed by haloalkane dehalogenase: BE61_90230.
- cis-3-Chloro-2-propene-1-ol => cis-3-Chloroallyl aldehyde. cis-3-Chloro-2-propene-1-ol + NAD+ <=> cis-3-Chloroallyl aldehyde + NADH + H+ (R05234, EC 1.1.1.1). Catalysed by alcohol dehydrogenase: adh; S-(hydroxymethyl)glutathione dehydrogenase / alcohol dehydrogenase: frmA, BE61_38360, BE61_68240; alcohol dehydrogenase, propanol-preferring: BE61_21630, BE61_23430, BE61_61350, BE61_72390.
- cis-3-Chloroallyl aldehyde => cis-3-Chloroacrylic acid. cis-3-Chloroallyl aldehyde + H2O <=> cis-3-Chloroacrylic acid + 2 H+ (R05238, EC 1.2.1.3). Catalysed by aldehyde dehydrogenase (NAD+): BE61_72080, betB, BE61_84280.
- Acetylene => Ethylene. Acetylene + Reduced ferredoxin + 2 H+ + ATP + H2O <=> Ethylene + Oxidized ferredoxin + ADP + Orthophosphate (R05496, EC 1.18.6.1). Catalysed by nitrogenase molybdenum-iron protein alpha chain: nifD (BE61_80810); nitrogenase iron protein NifH: nifH (BE61_80530); nitrogenase molybdenum-iron protein beta chain: nifK (BE61_80800).
